# ADGRE5
Organism: Callithrix jacchus

Ligands in cell-cell communication lists:
- CD55: listed by ConnectomeDB2025; inferred from the human pair; PMID 12417446, 9064337
- ITGA5: listed by ConnectomeDB2025; inferred from the human pair; PMID 15576472
- ITGB1: listed by ConnectomeDB2025; inferred from the human pair; PMID 15576472
- THY1: listed by ConnectomeDB2025; inferred from the human pair; PMID 22210915